Glycerophospholipid metabolism in Streptomyces aurantiacus NRRL ISP 5412
Subsystem of EMBL GEMs Streptomyces aurantiacus NRRL ISP 5412, a genome-scale metabolic model of Streptomyces aurantiacus NRRL ISP 5412. It holds 80 reactions and 21 genes.
The model file names no subsystems; reactions are grouped by the subsystem or pathway that their identifiers have in BiGG, VMH, KEGG or MetaCyc, so a group may be only a fragment of its pathway.

- 2-Acyl-sn-glycero-3-phosphoethanolamine (n-C12:0) + ATP + Dodecanoate (n-C12:0) → AMP + Phosphatidylethanolamine (didodecanoyl, n-C12:0) + Diphosphate in the cytosol. 2-acyl-glycerophospho-ethanolamine acyltransferase (n-C12:0), encoded by WP_055515647.1 or WP_055519568.1.
- 2-Acyl-sn-glycero-3-phosphoethanolamine (n-C14:0) + ATP + Tetradecanoate (n-C14:0) → AMP + Phosphatidylethanolamine (ditetradecanoyl, n-C14:0) + Diphosphate in the cytosol. 2-acyl-glycerophospho-ethanolamine acyltransferase (n-C14:0), encoded by WP_055515647.1 or WP_055519568.1.
- 2-Acyl-sn-glycero-3-phosphoethanolamine (n-C16:0) + ATP + Hexadecanoate (n-C16:0) → AMP + Phosphatidylethanolamine (dihexadecanoyl, n-C16:0) + Diphosphate in the cytosol. 2-acyl-glycerophospho-ethanolamine acyltransferase (n-C16:0) (EC 2.3.1.40), encoded by WP_055515647.1 or WP_055519568.1.
- 2-Acyl-sn-glycero-3-phosphoethanolamine (n-C18:1) + ATP + Octadecenoate (n-C18:1) → AMP + Phosphatidylethanolamine (dioctadec-11-enoyl, n-C18:1) + Diphosphate in the cytosol. 2-acyl-glycerophospho-ethanolamine acyltransferase (n-C18:1), encoded by WP_055515647.1 or WP_055519568.1.
- 2-Acyl-sn-glycero-3-phosphoglycerol (n-C12:0) + ATP + Dodecanoate (n-C12:0) → AMP + Phosphatidylglycerol (didodecanoyl, n-C12:0) + Diphosphate in the cytosol. 2-acyl-glycerophospho-glycerol acyltransferase (n-C12:0), encoded by WP_055515647.1 or WP_055519568.1.
- 2-Acyl-sn-glycero-3-phosphoglycerol (n-C14:0) + ATP + Tetradecanoate (n-C14:0) → AMP + Phosphatidylglycerol (ditetradecanoyl, n-C14:0) + Diphosphate in the cytosol. 2-acyl-glycerophospho-glycerol acyltransferase (n-C14:0), encoded by WP_055515647.1 or WP_055519568.1.
- 2-Acyl-sn-glycero-3-phosphoglycerol (n-C16:0) + ATP + Hexadecanoate (n-C16:0) → AMP + Phosphatidylglycerol (dihexadecanoyl, n-C16:0) + Diphosphate in the cytosol. 2-acyl-glycerophospho-glycerol acyltransferase (n-C16:0), encoded by WP_055515647.1 or WP_055519568.1.
- 2-Acyl-sn-glycero-3-phosphoglycerol (n-C18:1) + ATP + Octadecenoate (n-C18:1) → AMP + Phosphatidylglycerol (dioctadec-11-enoyl, n-C18:1) + Diphosphate in the cytosol. 2-acyl-glycerophospho-glycerol acyltransferase (n-C18:1), encoded by WP_055515647.1 or WP_055519568.1.
- 1,2-Diacyl-sn-glycerol (dioctadecanoyl, n-C18:0) + ATP → ADP + H+ + 1,2-dioctadecanoyl-sn-glycerol 3-phosphate in the cytosol. Diacylglycerol kinase (n-C18:0), encoded by WP_055512823.1.
- CTP + H+ + 1,2-dioctadecanoyl-sn-glycerol 3-phosphate → CDP-1,2-dioctadecanoylglycerol + Diphosphate in the cytosol. CDP-diacylglycerol synthetase (n-C18:0) (EC 2.7.7.41), no gene assigned.
- CDP-1,2-dioctadecanoylglycerol + L-Serine → CMP + H+ + Phosphatidylserine (dioctadecanoyl, n-C18:0) in the cytosol. Phosphatidylserine syntase (n-C18:0) (EC 2.7.8.8), no gene assigned.
- H+ + Phosphatidylserine (dioctadecanoyl, n-C18:0) → CO2 + Phosphatidylethanolamine (dioctadecanoyl, n-C18:0) in the cytosol. Phosphatidylserine decarboxylase (n-C18:0) (EC 4.1.1.65), no gene assigned.
- Sn-Glycero-3-phosphocholine + H2O → Choline + Glycerol 3-phosphate + H+ in the cytosol. Glycerophosphodiester phosphodiesterase (Glycerophosphocholine) (EC 3.1.4.46), encoded by WP_055510218.1 or WP_055511077.1.
- Dodecanoyl-ACP (n-C12:0ACP) + Glycerol 3-phosphate → 1-dodecanoyl-sn-glycerol 3-phosphate + Acyl carrier protein in the cytosol. Glycerol-3-phosphate acyltransferase (C12:0) (EC 2.3.1.15), no gene assigned.
- 1-dodecanoyl-sn-glycerol 3-phosphate + Dodecanoyl-ACP (n-C12:0ACP) → Acyl carrier protein + 1,2-didodecanoyl-sn-glycerol 3-phosphate in the cytosol. 1-tetradecanoyl-sn-glycerol 3-phosphate O-acyltransferase (n-C12:0) (EC 2.3.1.51), encoded by WP_079103851.1.
- H2O + 1,2-didodecanoyl-sn-glycerol 3-phosphate → 1,2-Diacyl-sn-glycerol (didodecanoyl, n-C12:0) + Phosphate in the cytosol. Phosphatidate phosphatase (n-C12:0), no gene assigned.
- 1,2-Diacyl-sn-glycerol (didodecanoyl, n-C12:0) + ATP → ADP + H+ + 1,2-didodecanoyl-sn-glycerol 3-phosphate in the cytosol. Diacylglycerol kinase (n-C12:0), encoded by WP_055512823.1.
- Glycerol 3-phosphate + Myristoyl-ACP (n-C14:0ACP) → 1-tetradecanoyl-sn-glycerol 3-phosphate + Acyl carrier protein in the cytosol. Glycerol-3-phosphate acyltransferase (C14:0) (EC 2.3.1.15), no gene assigned.
- 1-tetradecanoyl-sn-glycerol 3-phosphate + Myristoyl-ACP (n-C14:0ACP) → Acyl carrier protein + 1,2-ditetradecanoyl-sn-glycerol 3-phosphate in the cytosol. 1-tetradecanoyl-sn-glycerol 3-phosphate O-acyltransferase (n-C14:0) (EC 2.3.1.51), encoded by WP_079103851.1.
- H2O + 1,2-ditetradecanoyl-sn-glycerol 3-phosphate → 1,2-Diacyl-sn-glycerol (ditetradecanoyl, n-C14:0) + Phosphate in the cytosol. Phosphatidate phosphatase (n-C14:0), no gene assigned.
- 1,2-Diacyl-sn-glycerol (ditetradecanoyl, n-C14:0) + ATP → ADP + H+ + 1,2-ditetradecanoyl-sn-glycerol 3-phosphate in the cytosol. Diacylglycerol kinase (n-C14:0), encoded by WP_055512823.1.
- Glycerol 3-phosphate + Cis-tetradec-7-enoyl-[acyl-carrier protein] (n-C14:1) → 1-tetradec-7-enoyl-sn-glycerol 3-phosphate + Acyl carrier protein in the cytosol. Glycerol-3-phosphate acyltransferase (C14:1) (EC 2.3.1.15), no gene assigned.
- 1-tetradec-7-enoyl-sn-glycerol 3-phosphate + Cis-tetradec-7-enoyl-[acyl-carrier protein] (n-C14:1) → Acyl carrier protein + 1,2-ditetradec-7-enoyl-sn-glycerol 3-phosphate in the cytosol. 1-tetradec-7-enoyl-sn-glycerol 3-phosphate O-acyltransferase (n-C14:1) (EC 2.3.1.51), encoded by WP_079103851.1.
- H2O + 1,2-ditetradec-7-enoyl-sn-glycerol 3-phosphate → 1,2-Diacyl-sn-glycerol (ditetradec-7-enoyl, n-C14:1) + Phosphate in the cytosol. Phosphatidate phosphatase (n-C14:1), no gene assigned.
- 1,2-Diacyl-sn-glycerol (ditetradec-7-enoyl, n-C14:1) + ATP → ADP + H+ + 1,2-ditetradec-7-enoyl-sn-glycerol 3-phosphate in the cytosol. Diacylglycerol kinase (n-C14:1), encoded by WP_055512823.1.
- Glycerol 3-phosphate + Palmitoyl-ACP (n-C16:0ACP) → 1-hexadecanoyl-sn-glycerol 3-phosphate + Acyl carrier protein in the cytosol. Glycerol-3-phosphate acyltransferase (C16:0) (EC 2.3.1.15), no gene assigned.
- 1-hexadecanoyl-sn-glycerol 3-phosphate + Palmitoyl-ACP (n-C16:0ACP) → Acyl carrier protein + 1,2-dihexadecanoyl-sn-glycerol 3-phosphate in the cytosol. 1-hexadecanoyl-sn-glycerol 3-phosphate O-acyltransferase (n-C16:0) (EC 2.3.1.51), encoded by WP_055511706.1 or WP_079103851.1 or WP_079104076.1.
- CTP + H+ + 1,2-dihexadecanoyl-sn-glycerol 3-phosphate → CDP-1,2-dihexadecanoylglycerol + Diphosphate in the cytosol. CDP-diacylglycerol synthetase (n-C16:0) (EC 2.7.7.41), encoded by WP_079103298.1.
- CDP-1,2-dihexadecanoylglycerol + Myo-Inositol → CMP + H+ + Phosphatidyl 1D myo inositol in the cytosol. CDPPT160, encoded by WP_055519968.1.
- CDP-1,2-dihexadecanoylglycerol + Glycerol 3-phosphate → CMP + H+ + Phosphatidylglycerophosphate (dihexadecanoyl, n-C16:0) in the cytosol. Phosphatidylglycerol synthase (n-C16:0) (EC 2.7.8.5), encoded by WP_055509688.1 or WP_055519378.1.
- H2O + 1,2-dihexadecanoyl-sn-glycerol 3-phosphate → 1,2-Diacyl-sn-glycerol (dihexadecanoyl, n-C16:0) + Phosphate in the cytosol. Phosphatidate phosphatase (n-C16:0) (EC 3.1.3.4), encoded by WP_055510807.1.
- 1,2-Diacyl-sn-glycerol (dihexadecanoyl, n-C16:0) + ATP → ADP + H+ + 1,2-dihexadecanoyl-sn-glycerol 3-phosphate in the cytosol. Diacylglycerol kinase (n-C16:0) (EC 2.7.1.107), encoded by WP_055507651.1 or WP_055512823.1.
- Glycerol 3-phosphate + Cis-hexadec-9-enoyl-[acyl-carrier protein] (n-C16:1) → 1-hexadec-9-enoyl-sn-glycerol 3-phosphate + Acyl carrier protein in the cytosol. Glycerol-3-phosphate acyltransferase (C16:1) (EC 2.3.1.15), no gene assigned.
- 1-hexadec-9-enoyl-sn-glycerol 3-phosphate + Cis-hexadec-9-enoyl-[acyl-carrier protein] (n-C16:1) → Acyl carrier protein + 1,2-dihexadec-9-enoyl-sn-glycerol 3-phosphate in the cytosol. 1-hexadec-7-enoyl-sn-glycerol 3-phosphate O-acyltransferase (n-C16:1) (EC 2.3.1.51), encoded by WP_079103851.1 or WP_079104076.1.
- H2O + 1,2-dihexadec-9-enoyl-sn-glycerol 3-phosphate → 1,2-Diacyl-sn-glycerol (dihexadec-9-enoyl, n-C16:1) + Phosphate in the cytosol. Phosphatidate phosphatase (n-C16:1), no gene assigned.
- 1,2-Diacyl-sn-glycerol (dihexadec-9-enoyl, n-C16:1) + ATP → ADP + H+ + 1,2-dihexadec-9-enoyl-sn-glycerol 3-phosphate in the cytosol. Diacylglycerol kinase (n-C16:1), encoded by WP_055512823.1.
- Glycerol 3-phosphate + Octadecanoyl-ACP (n-C18:0ACP) → 1-octadecanoyl-sn-glycerol 3-phosphate + Acyl carrier protein in the cytosol. Glycerol-3-phosphate acyltransferase (C18:0) (EC 2.3.1.15), no gene assigned.
- 1-octadecanoyl-sn-glycerol 3-phosphate + Octadecanoyl-ACP (n-C18:0ACP) → Acyl carrier protein + 1,2-dioctadecanoyl-sn-glycerol 3-phosphate in the cytosol. 1-octadecanoyl-sn-glycerol 3-phosphate O-acyltransferase (n-C18:0) (EC 2.3.1.51), encoded by WP_079103851.1 or WP_079104076.1.
- Glycerol 3-phosphate + Cis-octadec-11-enoyl-[acyl-carrier protein] (n-C18:1) → 1-octadec-11-enoyl-sn-glycerol 3-phosphate + Acyl carrier protein in the cytosol. Glycerol-3-phosphate acyltransferase (C18:1) (EC 2.3.1.15), no gene assigned.
- 1-octadec-11-enoyl-sn-glycerol 3-phosphate + Cis-octadec-11-enoyl-[acyl-carrier protein] (n-C18:1) → Acyl carrier protein + 1,2-dioctadec-11-enoyl-sn-glycerol 3-phosphate in the cytosol. 1-octadec-7-enoyl-sn-glycerol 3-phosphate O-acyltransferase (n-C18:1) (EC 2.3.1.51), encoded by WP_079103851.1 or WP_079104076.1.
- H2O + 1,2-dioctadec-11-enoyl-sn-glycerol 3-phosphate → 1,2-Diacyl-sn-glycerol (dioctadec-11-enoyl, n-C18:1) + Phosphate in the cytosol. Phosphatidate phosphatase (n-C18:1), no gene assigned.
- 1,2-Diacyl-sn-glycerol (dioctadec-11-enoyl, n-C18:1) + ATP → ADP + H+ + 1,2-dioctadec-11-enoyl-sn-glycerol 3-phosphate in the cytosol. Diacylglycerol kinase (n-C18:1), encoded by WP_055512823.1.
- Glycerol 3-phosphate + NAD+ ⇌ Dihydroxyacetone phosphate + H+ + NADH in the cytosol. Glycerol-3-phosphate dehydrogenase (NAD) (EC 1.1.1.94), encoded by WP_055507190.1 or WP_055510857.1 or WP_079103930.1.
- Glycerophosphoglycerol + H2O → Glycerol + Glycerol 3-phosphate + H+ in the cytosol. Glycerophosphodiester phosphodiesterase (Glycerophosphoglycerol) (EC 3.1.4.46), encoded by WP_055510218.1 or WP_055511077.1.
- 2-tetradec-7-enoyl-sn-glycerol 3-phosphate + H2O → Glycerol 3-phosphate + 2 H+ + Tetradecenoate (n-C14:1) in the cytosol. Lysophospholipase L2 (2-acylglycerophosphotidate, n-C14:1) (EC 3.1.1.5), no gene assigned.
- 2-Acyl-sn-glycero-3-phosphoethanolamine (n-C14:1) + ATP + Tetradecenoate (n-C14:1) → AMP + Phosphatidylethanolamine (ditetradec-7-enoyl, n-C14:1) + Diphosphate in the cytosol. 2-acyl-glycerophospho-ethanolamine acyltransferase (n-C14:1), encoded by WP_055515647.1 or WP_055519568.1.
- 2-Acyl-sn-glycero-3-phosphoglycerol (n-C14:1) + ATP + Tetradecenoate (n-C14:1) → AMP + Phosphatidylglycerol (ditetradec-7-enoyl, n-C14:1) + Diphosphate in the cytosol. 2-acyl-glycerophospho-glycerol acyltransferase (n-C14:1), encoded by WP_055515647.1 or WP_055519568.1.
- 2-hexadec-9-enoyl-sn-glycerol 3-phosphate + H2O → Glycerol 3-phosphate + 2 H+ + Hexadecenoate (n-C16:1) in the cytosol. Lysophospholipase L2 (2-acylglycerophosphotidate, n-C16:1), no gene assigned.
- 2-Acyl-sn-glycero-3-phosphoethanolamine (n-C16:1) + ATP + Hexadecenoate (n-C16:1) → AMP + Phosphatidylethanolamine (dihexadec-9enoyl, n-C16:1) + Diphosphate in the cytosol. 2-acyl-glycerophospho-ethanolamine acyltransferase (n-C16:1), encoded by WP_055515647.1 or WP_055519568.1.
- 2-Acyl-sn-glycero-3-phosphoglycerol (n-C16:1) + ATP + Hexadecenoate (n-C16:1) → AMP + Phosphatidylglycerol (dihexadec-9-enoyl, n-C16:1) + Diphosphate in the cytosol. 2-acyl-glycerophospho-glycerol acyltransferase (n-C16:1), encoded by WP_055515647.1 or WP_055519568.1.
- 2-Acyl-sn-glycero-3-phosphoethanolamine (n-C18:0) + H2O → Sn-Glycero-3-phosphoethanolamine + H+ + Octadecanoate (n-C18:0) in the cytosol. Lysophospholipase L2 (2-acylglycerophosphoethanolamine, n-C18:0) (EC 3.1.1.5), encoded by WP_079104002.1.
- Sn-Glycero-3-phosphoethanolamine + H2O → Ethanolamine + Glycerol 3-phosphate + H+ in the cytosol. Glycerophosphodiester phosphodiesterase (Glycerophosphoethanolamine) (EC 3.1.4.46), encoded by WP_055510218.1 or WP_055511077.1 or WP_055517127.1 or WP_055517708.1 or WP_055519650.1.
- 2-Acyl-sn-glycero-3-phosphoglycerol (n-C18:0) + ATP + Octadecanoate (n-C18:0) → AMP + Phosphatidylglycerol (dioctadecanoyl, n-C18:0) + Diphosphate in the cytosol. 2-acyl-glycerophospho-glycerol acyltransferase (n-C18:0), encoded by WP_055515647.1 or WP_055519568.1.
- H2O + 1,2-dihexadecanoyl-sn-glycerol 3-phosphate → 1,2-Diacyl-sn-glycerol (dihexadecanoyl, n-C16:0) + Phosphate in the periplasm. Phosphatidate phosphatase (periplasmic, n-C16:0) (EC 3.1.3.4), no gene assigned.
- H2O + 1,2-dioctadecanoyl-sn-glycerol 3-phosphate → 1,2-Diacyl-sn-glycerol (dioctadecanoyl, n-C18:0) + Phosphate in the periplasm. Phosphatidate phosphatase (periplasmic, n-C18:0), no gene assigned.
- H2O + Phosphatidylglycerophosphate (dihexadecanoyl, n-C16:0) → Phosphatidylglycerol (dihexadecanoyl, n-C16:0) + Phosphate in the periplasm. Phosphatidylglycerol phosphate phosphatase (periplasm, n-C16:0) (EC 3.1.3.27), no gene assigned.
- H2O + Phosphatidylglycerol (dihexadecanoyl, n-C16:0) → 2-Acyl-sn-glycero-3-phosphoglycerol (n-C16:0) + H+ + Hexadecanoate (n-C16:0) in the periplasm. Phospholipase A1 (phosphatidylglycerol, n-C16:0) (periplasm), no gene assigned.
- H2O + Phosphatidylglycerol (dihexadecanoyl, n-C16:0) → 1-Acyl-sn-glycero-3-phosphoglycerol (n-C16:0) + H+ + Hexadecanoate (n-C16:0) in the periplasm. Phospholipase A2 (phosphatidylglycerol, n-C16:0) (periplasm), no gene assigned.
- 1-Acyl-sn-glycero-3-phosphoglycerol (n-C16:0) + H2O → Glycerophosphoglycerol + H+ + Hexadecanoate (n-C16:0) in the periplasm. Lysophospholipase L1 (2-acylglycerophosphoglycerol, n-C16:0) (periplasm), no gene assigned.
- H2O + 1,2-ditetradec-7-enoyl-sn-glycerol 3-phosphate → 2-tetradec-7-enoyl-sn-glycerol 3-phosphate + Tetradecenoate (n-C14:1) in the periplasm. Phospholipase A1 (phosphatidate, n-C14:1) (periplasm) (EC 3.1.1.32), no gene assigned.
- H2O + 1,2-dihexadec-9-enoyl-sn-glycerol 3-phosphate → 2-hexadec-9-enoyl-sn-glycerol 3-phosphate + Hexadecenoate (n-C16:1) in the periplasm. Phospholipase A1 (phosphatidate, n-C16:1) (periplasm), no gene assigned.
- H2O + Phosphatidylethanolamine (didodecanoyl, n-C12:0) → 2-Acyl-sn-glycero-3-phosphoethanolamine (n-C12:0) + Dodecanoate (n-C12:0) + H+ in the periplasm. Phospholipase A1 (phosphatidylethanolamine, n-C12:0) (periplasm), no gene assigned.
- H2O + Phosphatidylethanolamine (ditetradecanoyl, n-C14:0) → 2-Acyl-sn-glycero-3-phosphoethanolamine (n-C14:0) + H+ + Tetradecanoate (n-C14:0) in the periplasm. Phospholipase A1 (phosphatidylethanolamine, n-C14:0) (periplasm), no gene assigned.
- H2O + Phosphatidylethanolamine (ditetradec-7-enoyl, n-C14:1) → 2-Acyl-sn-glycero-3-phosphoethanolamine (n-C14:1) + H+ + Tetradecenoate (n-C14:1) in the periplasm. Phospholipase A1 (phosphatidylethanolamine, n-C14:1) (periplasm), no gene assigned.
- H2O + Phosphatidylethanolamine (dihexadecanoyl, n-C16:0) → 2-Acyl-sn-glycero-3-phosphoethanolamine (n-C16:0) + H+ + Hexadecanoate (n-C16:0) in the periplasm. Phospholipase A1 (phosphatidylethanolamine, n-C16:0) (periplasm) (EC 3.1.1.32), no gene assigned.
- H2O + Phosphatidylethanolamine (dihexadec-9enoyl, n-C16:1) → 2-Acyl-sn-glycero-3-phosphoethanolamine (n-C16:1) + H+ + Hexadecenoate (n-C16:1) in the periplasm. Phospholipase A1 (phosphatidylethanolamine, n-C16:1) (periplasm), no gene assigned.
- H2O + Phosphatidylethanolamine (dioctadecanoyl, n-C18:0) → 2-Acyl-sn-glycero-3-phosphoethanolamine (n-C18:0) + H+ + Octadecanoate (n-C18:0) in the periplasm. Phospholipase A1 (phosphatidylethanolamine, n-C18:0) (periplasm) (EC 3.1.1.32), no gene assigned.
- H2O + Phosphatidylethanolamine (dioctadec-11-enoyl, n-C18:1) → 2-Acyl-sn-glycero-3-phosphoethanolamine (n-C18:1) + H+ + Octadecenoate (n-C18:1) in the periplasm. Phospholipase A1 (phosphatidylethanolamine, n-C18:1) (periplasm), no gene assigned.
- H2O + Phosphatidylglycerol (didodecanoyl, n-C12:0) → 2-Acyl-sn-glycero-3-phosphoglycerol (n-C12:0) + Dodecanoate (n-C12:0) + H+ in the periplasm. Phospholipase A1 (phosphatidylglycerol, n-C12:0) (periplasm), no gene assigned.
- H2O + Phosphatidylglycerol (ditetradecanoyl, n-C14:0) → 2-Acyl-sn-glycero-3-phosphoglycerol (n-C14:0) + H+ + Tetradecanoate (n-C14:0) in the periplasm. Phospholipase A1 (phosphatidylglycerol, n-C14:0) (periplasm), no gene assigned.
- H2O + Phosphatidylglycerol (ditetradec-7-enoyl, n-C14:1) → 2-Acyl-sn-glycero-3-phosphoglycerol (n-C14:1) + H+ + Tetradecenoate (n-C14:1) in the periplasm. Phospholipase A1 (phosphatidylglycerol, n-C14:1) (periplasm), no gene assigned.
- H2O + Phosphatidylglycerol (dihexadec-9-enoyl, n-C16:1) → 2-Acyl-sn-glycero-3-phosphoglycerol (n-C16:1) + H+ + Hexadecenoate (n-C16:1) in the periplasm. Phospholipase A1 (phosphatidylglycerol, n-C16:1) (periplasm), no gene assigned.
- H2O + Phosphatidylglycerol (dioctadecanoyl, n-C18:0) → 2-Acyl-sn-glycero-3-phosphoglycerol (n-C18:0) + H+ + Octadecanoate (n-C18:0) in the periplasm. Phospholipase A1 (phosphatidylglycerol, n-C18:0) (periplasm), no gene assigned.
- H2O + Phosphatidylglycerol (dioctadec-11-enoyl, n-C18:1) → 2-Acyl-sn-glycero-3-phosphoglycerol (n-C18:1) + H+ + Octadecenoate (n-C18:1) in the periplasm. Phospholipase A1 (phosphatidylglycerol, n-C18:1) (periplasm), no gene assigned.
- H2O + 1,2-didodecanoyl-sn-glycerol 3-phosphate → 1-dodecanoyl-sn-glycerol 3-phosphate + Dodecanoate (n-C12:0) + H+ in the periplasm. Phospholipase A2 (phosphatidate, n-C12:0) (periplasm) (EC 3.1.1.4), no gene assigned.
- 1-dodecanoyl-sn-glycerol 3-phosphate + H2O → Dodecanoate (n-C12:0) + Glycerol 3-phosphate + H+ in the periplasm. Lysophospholipase L1 (2-acylglycerophosphotidate, n-C12:0) (periplasm) (EC 3.1.1.5), no gene assigned.
- H2O + 1,2-ditetradecanoyl-sn-glycerol 3-phosphate → 1-tetradecanoyl-sn-glycerol 3-phosphate + H+ + Tetradecanoate (n-C14:0) in the periplasm. Phospholipase A2 (phosphatidate, n-C14:0) (periplasm) (EC 3.1.1.4), no gene assigned.
- 1-tetradecanoyl-sn-glycerol 3-phosphate + H2O → Glycerol 3-phosphate + H+ + Tetradecanoate (n-C14:0) in the periplasm. Lysophospholipase L1 (2-acylglycerophosphotidate, n-C14:0) (periplasm) (EC 3.1.1.5), no gene assigned.
- H2O + 1,2-dioctadec-11-enoyl-sn-glycerol 3-phosphate → 1-octadec-11-enoyl-sn-glycerol 3-phosphate + H+ + Octadecenoate (n-C18:1) in the periplasm. Phospholipase A2 (phosphatidate, n-C18:1) (periplasm), no gene assigned.
- 1-octadec-11-enoyl-sn-glycerol 3-phosphate + H2O → Glycerol 3-phosphate + H+ + Octadecenoate (n-C18:1) in the periplasm. Lysophospholipase L1 (2-acylglycerophosphotidate, n-C18:1) (periplasm), no gene assigned.